EMBL GEMs Chlamydia muridarum str Nigg: Nucleotide Salvage Pathway
Organism: Chlamydia muridarum str Nigg
47 reactions and 18 genes.
The model file names no subsystems; reactions are grouped by the subsystem or pathway that their identifiers have in BiGG, VMH, KEGG or MetaCyc, so a group may be only a fragment of its pathway.

- Adenosine + H+ + H2O => Inosine + Ammonium in the cytosol. Adenosine deaminase (EC 3.5.4.4), encoded by WP_010230458.1.
- ATP + Inosine => ADP + H+ + IMP in the cytosol. Insosine kinase (EC 2.7.1.73), no gene assigned.
- AMP + ATP <=> 2 ADP in the cytosol. Adenylate kinase (EC 2.7.4.3), encoded by WP_010230383.1.
- AMP + H2O => Adenine + Alpha-D-Ribose 5-phosphate in the cytosol. AMP nucleosidase (EC 3.2.2.4), encoded by WP_010229483.1.
- Adenine + 5-Phospho-alpha-D-ribose 1-diphosphate => AMP + Diphosphate in the cytosol. Adenine phosphoribosyltransferase (EC 2.4.2.8), no gene assigned.
- ATP + H+ + H2O => ITP + Ammonium in the cytosol. ATP amine hydrolysis (spontaneous) (EC 3.5.4.18), spontaneous (no gene).
- H2O + ITP => H+ + IMP + Diphosphate in the cytosol. Nucleoside triphosphate pyrophosphorylase (itp) (EC 3.6.1.8), encoded by WP_010231873.1.
- Cytosine + H+ + H2O => Ammonium + Uracil in the cytosol. Cytosine deaminase (EC 3.5.4.1), encoded by WP_010232772.1.
- 5-Phospho-alpha-D-ribose 1-diphosphate + Uracil => Diphosphate + UMP in the cytosol. Uracil phosphoribosyltransferase (EC 2.4.2.9), encoded by WP_010231711.1.
- ATP + UMP <=> ADP + UDP in the cytosol. UMP kinase (EC 2.7.4.4), encoded by WP_010229223.1 or WP_010231389.1.
- ATP + CMP <=> ADP + CDP in the cytosol. Cytidylate kinase (CMP) (EC 2.7.4.25), encoded by WP_010231389.1.
- ATP + CDP <=> ADP + CTP in the cytosol. Nucleoside-diphosphate kinase (ATP:CDP) (EC 2.7.4.6), encoded by WP_010231549.1.
- CTP + H2O => CMP + H+ + Diphosphate in the cytosol. Nucleoside triphosphate pyrophosphorylase (ctp) (EC 3.6.1.8), encoded by WP_010230680.1.
- CTP + Reduced thioredoxin => DCTP + H2O + Oxidized thioredoxin in the cytosol. Ribonucleoside triphosphate reductase  CTP (EC 1.17.4.2), encoded by WP_010231695.1.
- DCTP + H+ + H2O => DUTP + Ammonium in the cytosol. DCTP deaminase (EC 3.5.4.13), encoded by WP_010230114.1.
- DUTP + H2O => DUMP + H+ + Diphosphate in the cytosol. DUTP diphosphatase (EC 3.6.1.23), encoded by WP_010230843.1.
- DUMP + 5,10-Methylenetetrahydrofolate => 7,8-Dihydrofolate + DTMP in the cytosol. Thymidylate synthase (EC 2.1.1.45), no gene assigned.
- ATP + DTMP <=> ADP + DTDP in the cytosol. DTMP kinase (EC 2.7.4.9), encoded by WP_010230503.1.
- ATP + DTDP <=> ADP + DTTP in the cytosol. Nucleoside-diphosphate kinase (ATP:dTDP) (EC 2.7.4.6), encoded by WP_010231549.1.
- DTTP + H2O => DTMP + H+ + Diphosphate in the cytosol. Nucleoside triphosphate pyrophosphorylase (dttp) (EC 3.6.1.19), encoded by WP_010230680.1.
- ATP + DUMP <=> ADP + DUDP in the cytosol. Uridylate kinase (dUMP) (EC 2.7.4.9), encoded by WP_010229223.1 or WP_010230503.1 or WP_010231389.1.
- ATP + DUDP <=> ADP + DUTP in the cytosol. Nucleoside-diphosphate kinase (ATP:dUDP) (EC 2.7.4.6), encoded by WP_010231549.1.
- ATP + DCDP <=> ADP + DCTP in the cytosol. Nucleoside-diphosphate kinase (ATP:dCDP) (EC 2.7.4.6), encoded by WP_010231549.1.
- DCTP + H2O => DCMP + H+ + Diphosphate in the cytosol. Nucleoside triphosphate pyrophosphorylase (dctp) (EC 3.6.1.65), encoded by WP_010230680.1.
- ATP + DCMP <=> ADP + DCDP in the cytosol. Cytidylate kinase (dCMP) (EC 2.7.4.25), encoded by WP_010231389.1.
- CDP + Reduced thioredoxin => DCDP + H2O + Oxidized thioredoxin in the cytosol. Ribonucleoside-diphosphate reductase (CDP) (EC 1.17.4.1), encoded by WP_010231695.1 or (WP_010229837.1 and WP_010229839.1).
- GTP + H+ + H2O => Ammonium + XTP in the cytosol. GTP amine hydrolysis (spontaneous), spontaneous (no gene).
- H2O + XTP => H+ + Diphosphate + Xanthosine 5'-phosphate in the cytosol. Nucleoside triphosphate pyrophosphorylase (xtp) (EC 3.6.1.66), encoded by WP_010231873.1.
- Guanine + 5-Phospho-alpha-D-ribose 1-diphosphate => GMP + Diphosphate in the cytosol. Guanine phosphoribosyltransferase (EC 2.4.2.8), no gene assigned.
- ATP + GMP <=> ADP + GDP in the cytosol. Guanylate kinase (GMP:ATP) (EC 2.7.4.8), encoded by WP_010230085.1.
- ATP + GDP <=> ADP + GTP in the cytosol. Nucleoside-diphosphate kinase (ATP:GDP) (EC 2.7.4.6), encoded by WP_010231549.1.
- ATP + UDP <=> ADP + UTP in the cytosol. Nucleoside-diphosphate kinase (ATP:UDP) (EC 2.7.4.6), encoded by WP_010231549.1.
- H2O + UTP => H+ + Diphosphate + UMP in the cytosol. Nucleoside triphosphate pyrophosphorylase (utp) (EC 3.6.1.8), encoded by WP_010230680.1.
- Reduced thioredoxin + UTP => DUTP + H2O + Oxidized thioredoxin in the cytosol. Ribonucleoside triphosphate reductase  UTP (EC 1.17.4.2), encoded by WP_010231695.1.
- GTP + H2O => GMP + H+ + Diphosphate in the cytosol. Nucleoside triphosphate pyrophosphorylase (gtp) (EC 3.6.1.8), encoded by WP_010230680.1.
- ATP + H2O => AMP + H+ + Diphosphate in the cytosol. Nucleoside triphosphate pyrophosphorylase (atp) (EC 3.6.1.8), encoded by WP_010230680.1.
- ADP + Reduced thioredoxin => DADP + H2O + Oxidized thioredoxin in the cytosol. Ribonucleoside-diphosphate reductase (ADP) (EC 1.17.4.1), encoded by WP_010231695.1 or (WP_010229837.1 and WP_010229839.1).
- ATP + DAMP <=> ADP + DADP in the cytosol. Deoxyadenylate kinase (EC 2.7.4.3), encoded by WP_010230383.1 or WP_010231231.1.
- ATP + DADP <=> ADP + DATP in the cytosol. Nucleoside-diphosphate kinase (ATP:dADP) (EC 2.7.4.6), encoded by WP_010231549.1.
- DATP + H2O => DAMP + H+ + Diphosphate in the cytosol. Nucleoside triphosphate pyrophosphorylase (datp) (EC 3.6.1.19), encoded by WP_010230680.1.
- GDP + Reduced thioredoxin => DGDP + H2O + Oxidized thioredoxin in the cytosol. Ribonucleoside-diphosphate reductase (GDP) (EC 1.17.4.1), encoded by WP_010231695.1 or (WP_010229837.1 and WP_010229839.1).
- ATP + DGMP <=> ADP + DGDP in the cytosol. Deoxyguanylate kinase (dGMP:ATP) (EC 2.7.4.8), encoded by WP_010230085.1.
- ATP + DGDP <=> ADP + DGTP in the cytosol. Nucleoside-diphosphate kinase (ATP:dGDP) (EC 2.7.4.6), encoded by WP_010231549.1.
- DGTP + H2O => DGMP + H+ + Diphosphate in the cytosol. Nucleoside triphosphate pyrophosphorylase (dgtp) (EC 3.6.1.19), encoded by WP_010230680.1.
- Reduced thioredoxin + UDP => DUDP + H2O + Oxidized thioredoxin in the cytosol. Ribonucleoside-diphosphate reductase (UDP) (EC 1.17.4.1), encoded by WP_010231695.1 or (WP_010229837.1 and WP_010229839.1).
- ATP + Reduced thioredoxin => DATP + H2O + Oxidized thioredoxin in the cytosol. Ribonucleoside triphosphate reductase  ATP (EC 1.17.4.2), encoded by WP_010231695.1.
- GTP + Reduced thioredoxin => DGTP + H2O + Oxidized thioredoxin in the cytosol. Ribonucleoside triphosphate reductase  GTP (EC 1.17.4.2), encoded by WP_010231695.1.

Genes: WP_010230458.1, WP_010230383.1, WP_010229483.1, WP_010232772.1, WP_010231389.1, WP_010231231.1, WP_010230114.1, WP_010230085.1, WP_010230503.1, WP_010230843.1, WP_010231549.1, WP_010230680.1, WP_010231873.1, WP_010231695.1, WP_010229837.1, WP_010229839.1, WP_010229223.1, WP_010231711.1